# C-type lectin receptor signaling pathway - Phalacrocorax aristotelis (European shag)
KEGG pathway parx04625
Organism: Phalacrocorax aristotelis (European shag) (Eukaryotes > Animals > Birds > other Neoaves)
Projected from a reference pathway through KEGG orthologs, so not all of it need apply to this organism.
Only part of this genome's gene assignments is listed here.
Class: Organismal Systems > Immune system

[Interactions and regulation (reference wiring, genes placed by orthology)]
  Key: -> activation, -| inhibition, => induced expression, =| repressed expression, --- binding, -+- dissociation, ..> indirect effect, -/- lost interaction, ... state change.
  HRAS group (HRAS, KRAS, NRAS, MRAS, RRAS2) -> RAF1
  RAF1 -> 142051502 [RELA] (phosphorylation)
  142051502 [RELA] => IL12A/IL12B; 142048066 [IL1B]
  SYK -> PLCG2
  SYK --- PTPN11/142066635 [PTPN11]
  SYK -> MAP3K14 (phosphorylation, indirect effect)
  PLCG2 -> D-myo-Inositol 1,4,5-trisphosphate; Diacylglycerol
  D-myo-Inositol 1,4,5-trisphosphate -> ITPR1/ITPR2
  MAP3K14 -> CHUK (phosphorylation)
  CHUK -> NFKB2 (phosphorylation)
  Calcium cation -> CALM2 group (CALM2, CALML4, CALM1, 142048795 [CALM], 142051932 [CALM])
  CALM2 group -> PPP3CC group (PPP3CC, PPP3CA, PPP3CB, PPP3R1)
  PPP3CC group -> NFATC1/NFATC2/NFATC3 (dephosphorylation)
  NFATC1/NFATC2/NFATC3 => IL10; EGR2; PTGS2
  D-Mannose -> 142048891 [CLEC4L_M]
  FCER1G --- SYK
  SYK -> CARD9
  CARD9 --- BCL10
  PRKCD -> MAPK1
  PRKCD -> CARD9 (phosphorylation)
  MAPK1 -> Hydrogen peroxide/Hydroxyl radical (indirect effect)
  the complex of CARD9 + BCL10 -> the complex of IKBKG + CHUK/IKBKB; MAPK11 group (MAPK11, MAPK12, MAPK13, MAPK14); MAPK10/MAPK9/MAPK8; MAPK1
  MAPK1 -> JUN (phosphorylation)
  MAPK10/MAPK9/MAPK8 -> JUN (phosphorylation)
  MAPK11 group -> JUN (phosphorylation)
  the complex of IKBKG + CHUK/IKBKB phosphorylates NFKBIA
  NFKBIA -+- the complex of NFKB1 + 142051502 [RELA]
  the complex of CARD9 + BCL10 -> the complex of IKBKG + CHUK/IKBKB; MAPK11 group; MAPK10/MAPK9/MAPK8; MAPK1
  the complex of IKBKG + CHUK/IKBKB phosphorylates NFKBIA
  NFKBIA -+- the complex of NFKB1 + 142051502 [RELA]
  IKBKG --- CHUK/IKBKB
  142051502 [RELA] --- NFKB1
  JUN => IL12A/IL12B
  the complex of NFKB1 + 142051502 [RELA] => 142048066 [IL1B]; IL6; IL12A/IL12B; IL10; IL23A
  L-Fucose -> 142048891 [CLEC4L_M]
  ARHGEF12 -> HRAS group; RHOA
  RAF1 --- PLK3
  SRC -> RAF1 (phosphorylation)
  the complex of NFKB1 + 142051502 [RELA] => IL6; IL10; IL12A/IL12B
  STAT1 --- STAT2
  the complex of NFKB1 + 142051502 [RELA] => IL6; IL23A; 142048066 [IL1B]
  the complex of CARD9 + BCL10 -> the complex of IKBKG + CHUK/IKBKB
  the complex of CARD9 + BCL10 -> PIK3CA group (PIK3CA, PIK3CB, PIK3CD, PIK3R2, PIK3R1, PIK3R3) (indirect effect)
  PIK3CA group -> AKT2/AKT3/AKT1 (indirect effect)
  AKT2/AKT3/AKT1 -> MDM2 (phosphorylation)
  the complex of IKBKG + CHUK/IKBKB phosphorylates NFKBIA
  NFKBIA -+- the complex of NFKB1 + 142051502 [RELA]
  NFKB1 => IL10
  NFKB1 =| IL6; IL12A/IL12B; IL23A
  MDM2 =| IL12A/IL12B
  the complex of CARD9 + BCL10 -> the complex of IKBKG + CHUK/IKBKB
  NFKB1 --- 142051502 [RELA]
  the complex of NFKB1 + 142051502 [RELA] => IL6; IL23A; IL12A/IL12B; 142048066 [IL1B]

[Genes]
  PIK3CA (142059609): phosphatidylinositol-4,5-bisphosphate 3-kinase catalytic subunit alpha/beta/delta [K00922; EC 2.7.1.153]
  PIK3CB (142059935): phosphatidylinositol-4,5-bisphosphate 3-kinase catalytic subunit alpha/beta/delta [K00922; EC 2.7.1.153]
  PIK3CD (142066509): phosphatidylinositol-4,5-bisphosphate 3-kinase catalytic subunit alpha/beta/delta [K00922; EC 2.7.1.153]
  142048795: calmodulin [K02183]
  142051932: calmodulin [K02183]
  CALM2 (142055312): calmodulin [K02183]
  CALML4 (142060510): calmodulin [K02183]
  CALM1 (142061962): calmodulin [K02183]
  NFKB1 (142056252): nuclear factor NF-kappa-B p105 subunit [K02580]
  PIK3R2 (142049233): phosphoinositide-3-kinase regulatory subunit alpha/beta/delta [K02649]
  PIK3R1 (142050821): phosphoinositide-3-kinase regulatory subunit alpha/beta/delta [K02649]
  PIK3R3 (142059214): phosphoinositide-3-kinase regulatory subunit alpha/beta/delta [K02649]
  HRAS (142057765): GTPase HRas [K02833]
  PPP3CC (142048141): serine/threonine-protein phosphatase 2B catalytic subunit [K04348; EC 3.1.3.16]
  PPP3CA (142056264): serine/threonine-protein phosphatase 2B catalytic subunit [K04348; EC 3.1.3.16]
  PPP3CB (142063805): serine/threonine-protein phosphatase 2B catalytic subunit [K04348; EC 3.1.3.16]
  RAF1 (142058825): RAF proto-oncogene serine/threonine-protein kinase [K04366; EC 2.7.11.1]
  MAPK1 (142065014): mitogen-activated protein kinase 1/3 [K04371; EC 2.7.11.24]
  MAPK10 (142056097): mitogen-activated protein kinase 8/9/10 (c-Jun N-terminal kinase) [K04440; EC 2.7.11.24]
  MAPK9 (142061558): mitogen-activated protein kinase 8/9/10 (c-Jun N-terminal kinase) [K04440; EC 2.7.11.24]
  MAPK8 (142063599): mitogen-activated protein kinase 8/9/10 (c-Jun N-terminal kinase) [K04440; EC 2.7.11.24]
  MAPK11 (142051760): p38 MAP kinase [K04441; EC 2.7.11.24]
  MAPK12 (142051761): p38 MAP kinase [K04441; EC 2.7.11.24]
  MAPK13 (142067014): p38 MAP kinase [K04441; EC 2.7.11.24]
  MAPK14 (142067015): p38 MAP kinase [K04441; EC 2.7.11.24]
  MAPKAPK2 (142067203): mitogen-activated protein kinase-activated protein kinase 2 [K04443; EC 2.7.11.1]
  NFATC1 (142052953): nuclear factor of activated T-cells, cytoplasmic 1 [K04446]
  JUN (142059104): transcription factor AP-1 [K04448]
  AKT2 (142049032): RAC serine/threonine-protein kinase [K04456; EC 2.7.11.1]
  AKT3 (142055430): RAC serine/threonine-protein kinase [K04456; EC 2.7.11.1]
  AKT1 (142062095): RAC serine/threonine-protein kinase [K04456; EC 2.7.11.1]
  MAP3K14 (142067715): mitogen-activated protein kinase kinase kinase 14 [K04466; EC 2.7.11.25]
  CHUK (142064487): inhibitor of nuclear factor kappa-B kinase subunit alpha [K04467; EC 2.7.11.10]
  NFKB2 (142063631): nuclear factor of kappa light polypeptide gene enhancer in B-cells 2 [K04469]
  RHOA (142058648): Ras homolog gene family, member A [K04513]
  142048066: interleukin 1 beta [K04519]
  NFKBIA (142061833): NF-kappa-B inhibitor alpha [K04734]
  142051502: transcription factor p65 [K04735]
  ITPR1 (142058447): inositol 1,4,5-triphosphate receptor type 1 [K04958]
  ITPR2 (142066307): inositol 1,4,5-triphosphate receptor type 2 [K04959]
  IL6 (142052637): interleukin 6 [K05405]
  IL12A (142059555): interleukin 12A [K05406]
  IL12B (142061255): interleukin 12B [K05425]
  IL23A (142048744): interleukin 23 subunit alpha [K05426]
  IL10 (142067077): interleukin 10 [K05443]
  SRC (142063930): tyrosine-protein kinase Src [K05704; EC 2.7.10.2]
  SYK (142050310): spleen tyrosine kinase [K05855; EC 2.7.10.2]
  PLCG2 (142060924): phosphatidylinositol phospholipase C, gamma-2 [K05859; EC 3.1.4.11]
  PRKCD (142058716): novel protein kinase C delta type [K06068; EC 2.7.11.13]
  PPP3R1 (142055042): serine/threonine-protein phosphatase 2B regulatory subunit [K06268]
  142048891: C-type lectin domain family 4 member L/M [K06563]
  MDM2 (142051604): E3 ubiquitin-protein ligase Mdm2 [K06643; EC 2.3.2.27]
  IKBKB (142048110): inhibitor of nuclear factor kappa-B kinase subunit beta [K07209; EC 2.7.11.10]
  IKBKG (142050990): inhibitor of nuclear factor kappa-B kinase subunit gamma [K07210]
  PTPN11 (142064943): tyrosine-protein phosphatase non-receptor type 11 [K07293; EC 3.1.3.48]
  142066635: tyrosine-protein phosphatase non-receptor type 11 [K07293; EC 3.1.3.48]
  BCL10 (142059320): B-cell CLL/lymphoma 10 [K07368]
  ARHGEF12 (142067608): Rho guanine nucleotide exchange factor 12 [K07532]
  KRAS (142066366): GTPase KRas [K07827]
  NRAS (142067002): GTPase NRas [K07828]
  RRAS2 (142057870): Ras-related protein R-Ras2 [K07830]
  MRAS (142057311): Ras-related protein M-Ras [K07831]
  FCER1G (142048272): high affinity immunoglobulin epsilon receptor subunit gamma [K07983]
  142053812: ubiquitin carboxyl-terminal hydrolase CYLD [K08601; EC 3.4.19.12]
  CYLD (142061057): ubiquitin carboxyl-terminal hydrolase CYLD [K08601; EC 3.4.19.12]
  PLK3 (142059234): polo-like kinase 3 [K08862; EC 2.7.11.21]
  STAT1 (142057598): signal transducer and activator of transcription 1 [K11220]
  STAT2 (142048742): signal transducer and activator of transcription 2 [K11221]
  PTGS2 (142058843): prostaglandin-endoperoxide synthase 2 [K11987; EC 1.14.99.1]
  EGR2 (142064406): early growth response protein 2 [K12496]
  CARD9 (142065765): caspase recruitment domain-containing protein 9 [K12794]
  NFATC2 (142064077): nuclear factor of activated T-cells, cytoplasmic 2 [K17332]
  NFATC3 (142061090): nuclear factor of activated T-cells, cytoplasmic 3 [K17333]
